L-glutamate biosynthesis via GLT pathway in Trematosphaeria pertusa

Class: Amino-acid biosynthesis. Proteins placed by automatic annotation (unreviewed entries).

Sub-pathway: L-glutamate from 2-oxoglutarate and L-glutamine (NAD(+) route)
Step 1 of 1: glutamate synthase (NADH) (EC 1.4.1.14). Genes: BU26DRAFT_523611 (A0A6A6HZ14)
  2 L-glutamate + NAD(+) = L-glutamine + 2-oxoglutarate + NADH + H(+) [RHEA:13753]
